A KEGG organism pathway
Organism: Actinobacillus lignieresii (Prokaryotes > Bacteria > other Gammaproteobacteria > Actinobacillus)
Derived from the reference map by orthology, which does not show that the pathway is active here.

## Reaction sequence 1
(1) Acetyl-CoA <=> Acetyl phosphate. Acetyl-CoA + Orthophosphate <=> CoA + Acetyl phosphate (R00230, EC 2.3.1.8). Catalysed by phosphate acetyltransferase: pta_1 (NCTC10568_00812), pta_2 (NCTC10568_00813).
(2) Acetyl phosphate <=> Acetate. ATP + Acetate <=> ADP + Acetyl phosphate (R00315, EC 2.7.2.1). Catalysed by acetate kinase: ackA (NCTC10568_00811).

This pathway is Taurine and hypotaurine metabolism - Actinobacillus lignieresii.
KEGG pathway alig00430
Class: Metabolism > Metabolism of other amino acids

## Modules complete in this genome
* Phosphate acetyltransferase-acetate kinase pathway, acetyl-CoA => acetate (M00579)
